Phosphatidylglycerol biosynthesis in Moraxella caprae

Class: Phospholipid metabolism. Proteins placed by automatic annotation (unreviewed entries).

Sub-pathway: phosphatidylglycerol from CDP-diacylglycerol
Step 2 of 2: phosphatidylglycerophosphatase (EC 3.1.3.27). Genes: pgpA (NCTC12877_02563, A0A378R2Q0)
  a 1,2-diacyl-sn-glycero-3-phospho-(1'-sn-glycero-3'-phosphate) + H2O = a 1,2-diacyl-sn-glycero-3-phospho-(1'-sn-glycerol) + phosphate [RHEA:33751]
